Organism: Teichococcus deserti. Proteins placed by automatic annotation (unreviewed entries).

Sub-pathway: 3-deoxy-D-manno-octulosonate from D-ribulose 5-phosphate
Step 2 of 3: 3-deoxy-8-phosphooctulonate synthase (EC 2.5.1.55). Genes: BKE38_21000 (A0A1V2GXI0)
  D-arabinose 5-phosphate + phosphoenolpyruvate + H2O = 3-deoxy-alpha-D-manno-2-octulosonate-8-phosphate + phosphate [RHEA:14053]

Pathway: 3-deoxy-D-manno-octulosonate biosynthesis (carbohydrate biosynthesis) in Teichococcus deserti.
